Organism: Anoxybacillus ayderensis. Proteins placed by automatic annotation (unreviewed entries).

Sub-pathway: L-valine from pyruvate
Step 1 of 4: acetolactate synthase (EC 2.2.1.6). Genes: JV16_00517 (A0A0D0G9G2), JV16_00516 (A0A0D0HPE1)
  2 pyruvate + H(+) = (2S)-2-acetolactate + CO2 [RHEA:25249]
Step 2 of 4: ketol-acid reductoisomerase (NADP(+)) (EC 1.1.1.86); ketol-acid reductoisomerase [NAD(P)(+)] (EC 1.1.1.383). Genes: ilvC (JV16_00518, A0A0D0H1R4)
  (2R)-2,3-dihydroxy-3-methylbutanoate + NADP(+) = (2S)-2-acetolactate + NADPH + H(+) [RHEA:22068]
  (2R,3R)-2,3-dihydroxy-3-methylpentanoate + NADP(+) = (S)-2-ethyl-2-hydroxy-3-oxobutanoate + NADPH + H(+) [RHEA:13493]
Step 3 of 4: dihydroxy-acid dehydratase (EC 4.2.1.9). Genes: ilvD (JV16_02612, A0A0D0GWP2)
  (2R)-2,3-dihydroxy-3-methylbutanoate = 3-methyl-2-oxobutanoate + H2O [RHEA:24809]
  (2R,3R)-2,3-dihydroxy-3-methylpentanoate = (S)-3-methyl-2-oxopentanoate + H2O [RHEA:27694]
Step 4 of 4: branched-chain-amino-acid transaminase (EC 2.6.1.42). Genes: ilvE (JV16_00515, A0A0D0HW87)
  L-valine + 2-oxoglutarate = 3-methyl-2-oxobutanoate + L-glutamate [RHEA:24813]
  L-isoleucine + 2-oxoglutarate = (S)-3-methyl-2-oxopentanoate + L-glutamate [RHEA:24801]
  L-leucine + 2-oxoglutarate = 4-methyl-2-oxopentanoate + L-glutamate [RHEA:18321]

Pathway: L-valine biosynthesis (amino-acid biosynthesis) in Anoxybacillus ayderensis.
